Molybdopterin biosynthesis in Chitinophaga parva

Class: Cofactor biosynthesis. Proteins placed by automatic annotation (unreviewed entries).

Member: molybdopterin molybdotransferase (EC 2.10.1.1). Genes: DCC81_08260 (A0A2T7BP55)
  adenylyl-molybdopterin + molybdate = Mo-molybdopterin + AMP + H(+) [RHEA:35047]
Member: GTP 3',8-cyclase (EC 4.1.99.22). Genes: moaA (DCC81_08265, A0A2T7BP64)
  GTP + AH2 + S-adenosyl-L-methionine = (8S)-3',8-cyclo-7,8-dihydroguanosine 5'-triphosphate + 5'-deoxyadenosine + L-methionine + A + H(+) [RHEA:49576]
Other members. Genes: DCC81_08235 (A0A2T7BP26)
